MapMan bin: Vesicle trafficking > Golgi-ER retrograde trafficking > vesicle tethering > COG tethering complex > component COG8
Species: Physcomitrium patens
Database: MapMan bin assignment (PLAZA 5.0)
Identifier: 22.2.3.1.8
Parent bin: Vesicle trafficking > Golgi-ER retrograde trafficking > vesicle tethering > COG tethering complex

Genes assigned to this bin (2):
- LOC112287993 (conserved oligomeric Golgi complex subunit 8)
- LOC112293222 (conserved oligomeric Golgi complex subunit 8)
